Organism: Arabis alpina
Source: PlantRegMap
Method: promoter scan with the factor's binding motif, no further support

Genes with the motif in their promoter (448):
AALP_AA3G062900 AALP_AA3G228000 AALP_AAs60313U000100 AALP_AA8G087600 AALP_AA6G097200 AALP_AA8G474900 AALP_AA4G010500 AALP_AA1G161900 AALP_AA6G222600 AALP_AA4G170900 AALP_AA8G391200 AALP_AA1G064100 AALP_AA4G253400 AALP_AA1G328900 AALP_AA8G017200 AALP_AAs41118U000100 AALP_AA8G472800 AALP_AAs46267U000200 AALP_AA1G281200 AALP_AA3G337900 AALP_AA4G066300 AALP_AA6G053400 AALP_AA1G349500 AALP_AAs64007U000200 AALP_AA6G318900
AALP_AA5G266700 AALP_AAs67875U000200 AALP_AA4G015400 AALP_AA4G104900 AALP_AA2G236200 AALP_AA3G172600 AALP_AA7G047700 AALP_AA3G083000 AALP_AA7G207100 AALP_AA7G191900 AALP_AAs46761U000100 AALP_AA2G083800 AALP_AA7G255400 AALP_AA4G206400 AALP_AA6G240200 AALP_AA8G400100 AALP_AA8G184300 AALP_AA1G252700 AALP_AA4G067900 AALP_AA1G058600 AALP_AA6G031100 AALP_AA5G103700 AALP_AAs68427U000200 AALP_AA4G027700 AALP_AA1G033900
AALP_AA3G230500 AALP_AA2G239600 AALP_AA3G041100 AALP_AA1G063900 AALP_AA8G208300 AALP_AAs64569U000200 AALP_AA3G109300 AALP_AA5G271700 AALP_AA7G039100 AALP_AA5G176000 AALP_AA8G269000 AALP_AA5G228800 AALP_AA3G054700 AALP_AA4G038700 AALP_AA1G030200 AALP_AA7G236600 AALP_AA3G155100 AALP_AA5G291600 AALP_AA8G433300 AALP_AA6G257900 AALP_AA8G337100 AALP_AA7G077300 AALP_AA4G123100 AALP_AA3G163700 AALP_AA3G300300
AALP_AA7G078900 AALP_AA7G140200 AALP_AA3G308700 AALP_AA5G035800 AALP_AAs67142U000200 AALP_AA8G378100 AALP_AA4G202600 AALP_AA7G000200 AALP_AA8G097400 AALP_AA3G346400 AALP_AA6G005300 AALP_AA5G078700 AALP_AA4G105000 AALP_AA8G191300 AALP_AA4G119900 AALP_AA3G040600 AALP_AA8G249100 AALP_AA3G188600 AALP_AA1G074100 AALP_AAs68437U000300 AALP_AA2G022400 AALP_AA7G122000 AALP_AA1G155800 AALP_AA3G272600 AALP_AAs70065U000200
AALP_AA1G194300 AALP_AA6G051900 AALP_AA6G341200 AALP_AA2G031600 AALP_AA8G199600 AALP_AA3G232800 AALP_AA7G039500 AALP_AA1G114700 AALP_AA6G220800 AALP_AA6G273300 AALP_AAs68488U000700 AALP_AA7G002000 AALP_AA3G259200 AALP_AA2G246500 AALP_AA8G364200 AALP_AA8G211700 AALP_AA4G159600 AALP_AA3G000100 AALP_AA6G253700 AALP_AA4G127600 AALP_AA6G250300 AALP_AA7G242000 AALP_AA7G263800 AALP_AA2G005500 AALP_AA1G128100
AALP_AA5G156500 AALP_AA4G151000 AALP_AA1G313700 AALP_AA2G036200 AALP_AA6G188400 AALP_AA5G015200 AALP_AA4G241800 AALP_AA8G366000 AALP_AA5G190900 AALP_AA1G028700 AALP_AA6G037000 AALP_AAs48252U001500 AALP_AA6G047200 AALP_AA8G291000 AALP_AA3G361600 AALP_AA4G228400 AALP_AA1G281000 AALP_AA8G293200 AALP_AA5G291500 AALP_AA4G089300 AALP_AA8G485600 AALP_AA8G015900 AALP_AA5G119400 AALP_AAs74140U000100 AALP_AA5G129000
AALP_AA8G186900 AALP_AA1G081200 AALP_AA1G056600 AALP_AA1G068100 AALP_AA4G047700 AALP_AA3G059400 AALP_AA6G143700 AALP_AA1G200900 AALP_AA5G013700 AALP_AA1G142700 AALP_AA8G253600 AALP_AA5G280400 AALP_AA6G194400 AALP_AA3G042500 AALP_AA5G269100 AALP_AAs63728U000100 AALP_AA6G151700 AALP_AAs58197U000100 AALP_AA8G254800 AALP_AAs40503U000200 AALP_AA1G020400 AALP_AA3G034800 AALP_AA6G250900 AALP_AA1G223400 AALP_AA7G116600
AALP_AA8G175600 AALP_AA8G391700 AALP_AA7G108000 AALP_AA5G153000 AALP_AA3G109400 AALP_AA6G128300 AALP_AA5G247700 AALP_AA4G244100 AALP_AA6G221400 AALP_AA6G200200 AALP_AA5G170000 AALP_AA1G112600 AALP_AA6G021200 AALP_AA8G172700 AALP_AA6G298500 AALP_AA4G179200 AALP_AA7G178200 AALP_AA5G092500 AALP_AA6G138900 AALP_AAs59531U000200 AALP_AA1G200100 AALP_AA8G049000 AALP_AA6G009800 AALP_AA8G076900 AALP_AA3G342700
AALP_AA5G217100 AALP_AA6G082500 AALP_AA1G261900 AALP_AA8G117500 AALP_AA3G248300 AALP_AA6G046900 AALP_AA7G146600 AALP_AA4G094400 AALP_AA7G077400 AALP_AA8G505700 AALP_AAs67164U000100 AALP_AA6G194300 AALP_AA5G157400 AALP_AA3G061600 AALP_AA6G269800 AALP_AA1G251300 AALP_AA6G209600 AALP_AA6G316800 AALP_AAs73268U000300 AALP_AAs42316U000100 AALP_AA8G474200 AALP_AA5G122500 AALP_AA4G058200 AALP_AA1G160300 AALP_AA4G155500
AALP_AA5G152900 AALP_AA8G365900 AALP_AA6G304700 AALP_AA2G238200 AALP_AA4G177000 AALP_AA3G049100 AALP_AA5G242000 AALP_AA5G290700 AALP_AA1G261100 AALP_AA2G093800 AALP_AA1G262300 AALP_AA8G188900 AALP_AA8G322700 AALP_AA5G053300 AALP_AA4G075000 AALP_AA5G095600 AALP_AA8G512900 AALP_AA2G206700 AALP_AA8G367900 AALP_AAs67532U001600 AALP_AA5G149400 AALP_AAs44946U000200 AALP_AA5G233900 AALP_AAs44667U000300 AALP_AA3G183700
AALP_AA4G185600 AALP_AA8G069300 AALP_AA2G240400 AALP_AA4G092900 AALP_AA8G421600 AALP_AA8G010000 AALP_AAs49362U000500 AALP_AA2G229500 AALP_AA5G264700 AALP_AA5G051900 AALP_AA8G450900 AALP_AA8G049600 AALP_AA4G264000 AALP_AA2G082500 AALP_AAs51720U000500 AALP_AA1G348300 AALP_AA3G280700 AALP_AA3G208400 AALP_AA2G218700 AALP_AAs68745U000700 AALP_AA3G290500 AALP_AA7G091700 AALP_AA3G192500 AALP_AA6G031300 AALP_AA8G431100
AALP_AA6G203900 AALP_AA1G108900 AALP_AA3G210900 AALP_AA8G399800 AALP_AA7G129800 AALP_AA7G236700 AALP_AA7G164900 AALP_AA2G131000 AALP_AA2G212800 AALP_AA5G162200 AALP_AA8G396400 AALP_AA6G082600 AALP_AA7G027800 AALP_AA8G185000 AALP_AA5G042900 AALP_AA8G370400 AALP_AA7G268900 AALP_AA8G175700 AALP_AA1G090900 AALP_AA2G172500 AALP_AA3G355800 AALP_AA6G207100 AALP_AA6G195600 AALP_AA1G236500 AALP_AA8G403400
AALP_AA2G169200 AALP_AA6G176100 AALP_AA4G021500 AALP_AA6G143100 AALP_AA7G061600 AALP_AA8G016700 AALP_AA8G170500 AALP_AA8G108600 AALP_AA8G125700 AALP_AA3G161900 AALP_AA2G174900 AALP_AA3G083100 AALP_AA3G308400 AALP_AA7G133600 AALP_AA6G249800 AALP_AA3G038000 AALP_AA6G201100 AALP_AA6G131400 AALP_AAs63622U000200 AALP_AA8G417100 AALP_AA1G301300 AALP_AA4G019400 AALP_AA4G097400 AALP_AA1G168100 AALP_AA8G407600
AALP_AAs67696U000300 AALP_AA3G376800 AALP_AA4G042400 AALP_AA8G380800 AALP_AAs57989U000200 AALP_AA4G117700 AALP_AA3G012300 AALP_AA2G077600 AALP_AA3G244500 AALP_AA3G319400 AALP_AAs74839U000100 AALP_AA6G251700 AALP_AA8G258800 AALP_AA2G192100 AALP_AA4G147500 AALP_AA5G149300 AALP_AA8G364500 AALP_AA8G018900 AALP_AA5G248000 AALP_AA8G219600 AALP_AA2G077500 AALP_AA8G045200 AALP_AA4G163800 AALP_AA8G357500 AALP_AAs73735U000500
AALP_AA4G105100 AALP_AA7G056400 AALP_AA4G067200 AALP_AA5G136200 AALP_AAs69373U000300 AALP_AA8G191200 AALP_AA7G102800 AALP_AA1G003600 AALP_AA1G161200 AALP_AA8G066600 AALP_AA2G037400 AALP_AA5G133000 AALP_AA8G192600 AALP_AA4G015600 AALP_AAs58848U000100 AALP_AA2G050900 AALP_AA6G268500 AALP_AA8G082100 AALP_AA2G003000 AALP_AA8G219700 AALP_AA8G438100 AALP_AA3G231300 AALP_AA6G215600 AALP_AA2G021500 AALP_AA2G220400
AALP_AA3G313900 AALP_AA1G295900 AALP_AA6G082800 AALP_AA1G129000 AALP_AA7G083100 AALP_AA3G018900 AALP_AA1G033600 AALP_AA7G047800 AALP_AA3G297100 AALP_AA7G171500 AALP_AA8G349200 AALP_AA5G045400 AALP_AA5G083000 AALP_AA6G287200 AALP_AA6G049700 AALP_AA6G285200 AALP_AA2G182500 AALP_AA1G282200 AALP_AAs63807U000200 AALP_AAs62663U000200 AALP_AA3G061700 AALP_AA8G333300 AALP_AA7G089200 AALP_AA5G133400 AALP_AA8G066500
AALP_AA6G195300 AALP_AA4G171000 AALP_AA8G511200 AALP_AA4G094100 AALP_AA8G058900 AALP_AA5G173000 AALP_AA8G501200 AALP_AA6G306000 AALP_AA2G163000 AALP_AA4G232700 AALP_AA7G179200 AALP_AA8G205900 AALP_AA3G051600 AALP_AA3G307100 AALP_AAs53466U000100 AALP_AA8G045300 AALP_AA6G047000 AALP_AA2G218800 AALP_AA1G052400 AALP_AA1G053100 AALP_AA3G329600 AALP_AA2G002300 AALP_AA1G241400 AALP_AA7G107400 AALP_AA4G042500
AALP_AA4G035300 AALP_AA6G129400 AALP_AA3G007800 AALP_AA3G353500 AALP_AA1G195400 AALP_AA6G007700 AALP_AA2G038700 AALP_AAs45999U001400 AALP_AAs62663U000100 AALP_AA8G506700 AALP_AA4G063900 AALP_AA5G276700 AALP_AA3G320500 AALP_AA6G003000 AALP_AA8G486700 AALP_AA8G085800 AALP_AA8G221900 AALP_AA7G019900 AALP_AAs67340U000100 AALP_AA6G216300 AALP_AA4G076100 AALP_AA4G035400 AALP_AA1G216100

Regulon: AALP_AA7G003300 targets
